Organism: Marchantia polymorpha
Source: MapMan bin assignment (MapMan store resource 538)

Genes assigned to this bin (1):
- mapoly0031s0174

MapMan bin: Protein biosynthesis > organelle machinery > mitochondrial ribosome biogenesis > small ribosomal subunit proteome > component mS22
Identifier: 17.6.1.3.20
Parent bin: Protein biosynthesis > organelle machinery > mitochondrial ribosome biogenesis > small ribosomal subunit proteome
